Organism: Marinobacter pelagius. Proteins placed by automatic annotation (unreviewed entries).

Member: aconitate hydratase (EC 4.2.1.3); 2-methylisocitrate dehydratase (EC 4.2.1.99). Genes: SAMN04487961_1192 (A0A1I4TKJ4)
  citrate = D-threo-isocitrate [RHEA:10336]
  (2S,3R)-3-hydroxybutane-1,2,3-tricarboxylate = 2-methyl-cis-aconitate + H2O [RHEA:17941]
Member: methylisocitrate lyase (EC 4.1.3.30). Genes: prpB (SAMN04487961_0954, A0A1I4T1R1)
  (2S,3R)-3-hydroxybutane-1,2,3-tricarboxylate = pyruvate + succinate [RHEA:16809]
Member: 2-methylcitrate dehydratase (EC 4.2.1.79). Genes: SAMN04487961_0945 (A0A1I4T156)
  (2S,3S)-2-methylcitrate = 2-methyl-cis-aconitate + H2O [RHEA:17725]

Pathway: propanoate degradation (organic acid metabolism) in Marinobacter pelagius.
